Organism: Triticum turgidum
Source: MapMan bin assignment (PLAZA 5.0)

Subunit XPD (2):
TRITD1Bv1G042710, TRITD1Av1G033870

Subunit SSL1 (2):
TRITD2Av1G218440, TRITD2Bv1G181700

Subunit SSL2/XPB (2):
TRITD3Av1G174220, TRITD3Bv1G154870

Subunit TFB1 (4):
TRITD3Av1G239090, TRITD7Bv1G115110, TRITD7Av1G155750, TRITD3Bv1G231970

Subunit TFB2 (2):
TRITD2Av1G288550, TRITD2Bv1G257370

Subunit TFB4 (2):
TRITD6Av1G021400 TRITD6Bv1G033150

Subunit TFB5 (3):
TRITD1Av1G005370, TRITD1Bv1G006070, TRITD1Bv1G008800

MapMan bin: DNA damage response > nucleotide excision repair (NER) > multi-functional TFIIh complex > core module
Identifier: 14.6.3.2
Parent bin: DNA damage response > nucleotide excision repair (NER) > multi-functional TFIIh complex
Child terms with annotated genes: DNA damage response > nucleotide excision repair (NER) > multi-functional TFIIh complex > core module > subunit XPD (2); DNA damage response > nucleotide excision repair (NER) > multi-functional TFIIh complex > core module > subunit SSL1 (2); DNA damage response > nucleotide excision repair (NER) > multi-functional TFIIh complex > core module > subunit SSL2/XPB (2); DNA damage response > nucleotide excision repair (NER) > multi-functional TFIIh complex > core module > subunit TFB1 (4); DNA damage response > nucleotide excision repair (NER) > multi-functional TFIIh complex > core module > subunit TFB2 (2); DNA damage response > nucleotide excision repair (NER) > multi-functional TFIIh complex > core module > subunit TFB4 (2); DNA damage response > nucleotide excision repair (NER) > multi-functional TFIIh complex > core module > subunit TFB5 (3)
